Fatty acid biosynthesis in Marilutibacter alkalisoli

Class: Lipid metabolism. Proteins placed by automatic annotation (unreviewed entries).

Member: enoyl-[acyl-carrier-protein] reductase (NADH) (EC 1.3.1.9). Genes: FKV23_10990 (A0A514BU36)
  a 2,3-saturated acyl-[ACP] + NAD(+) = a (2E)-enoyl-[ACP] + NADH + H(+) [RHEA:10240]
Member: beta-ketoacyl-[acyl-carrier-protein] synthase III (EC 2.3.1.180). Genes: fabH (FKV23_10815, A0A514BU02)
  malonyl-[ACP] + acetyl-CoA + H(+) = 3-oxobutanoyl-[ACP] + CO2 + CoA [RHEA:12080]
Member: 3-oxoacyl-[acyl-carrier-protein] reductase (EC 1.1.1.100). Genes: fabG (FKV23_10800, A0A514BT03)
  a (3R)-hydroxyacyl-[ACP] + NADP(+) = a 3-oxoacyl-[ACP] + NADPH + H(+) [RHEA:17397]
Member: beta-ketoacyl-[acyl-carrier-protein] synthase I (EC 2.3.1.41); beta-ketoacyl-[acyl-carrier-protein] synthase II (EC 2.3.1.179). Genes: fabF (FKV23_10790, A0A514BSY5)
  a fatty acyl-[ACP] + malonyl-[ACP] + H(+) = a 3-oxoacyl-[ACP] + holo-[ACP] + CO2 [RHEA:22836]
  (9Z)-hexadecenoyl-[ACP] + malonyl-[ACP] + H(+) = 3-oxo-(11Z)-octadecenoyl-[ACP] + holo-[ACP] + CO2 [RHEA:55040]
Other members. Genes: FKV23_02330 (A0A514BP04), FKV23_06260 (A0A514BQR7), acpP (FKV23_10795, A0A514BT71), FKV23_15775 (A0A514BVH0)
